Chorismate biosynthesis in Garicola koreensis

Class: Metabolic intermediate biosynthesis. Proteins placed by automatic annotation (unreviewed entries).

Sub-pathway: chorismate from D-erythrose 4-phosphate and phosphoenolpyruvate
Step 1 of 7: 3-deoxy-7-phosphoheptulonate synthase (EC 2.5.1.54). Genes: FHX47_001000 (A0A7W5TRQ6)
  D-erythrose 4-phosphate + phosphoenolpyruvate + H2O = 7-phospho-2-dehydro-3-deoxy-D-arabino-heptonate + phosphate [RHEA:14717]
Step 2 of 7: 3-dehydroquinate synthase (EC 4.2.3.4). Genes: aroB (FHX47_000728, A0A7W5TQ88)
  7-phospho-2-dehydro-3-deoxy-D-arabino-heptonate = 3-dehydroquinate + phosphate [RHEA:21968]
Step 4 of 7: shikimate dehydrogenase (NADP(+)) (EC 1.1.1.25); quinate/shikimate dehydrogenase [NAD(P)(+)] (EC 1.1.1.282); quinate/shikimate dehydrogenase (NAD(+)) (EC 1.1.1.24). Genes: aroE (FHX47_000459, A0A7W5TNU3)
  shikimate + NADP(+) = 3-dehydroshikimate + NADPH + H(+) [RHEA:17737]
  L-quinate + NAD(+) = 3-dehydroquinate + NADH + H(+) [RHEA:22364]
  shikimate + NAD(+) = 3-dehydroshikimate + NADH + H(+) [RHEA:17741]
Step 5 of 7: shikimate kinase (EC 2.7.1.71). Genes: aroK (FHX47_000729, A0A7W5TP89)
  shikimate + ATP = 3-phosphoshikimate + ADP + H(+) [RHEA:13121]
Step 6 of 7: 3-phosphoshikimate 1-carboxyvinyltransferase (EC 2.5.1.19). Genes: aroA (FHX47_001020, A0A7W5XKC7)
  3-phosphoshikimate + phosphoenolpyruvate = 5-O-(1-carboxyvinyl)-3-phosphoshikimate + phosphate [RHEA:21256]
Step 7 of 7: chorismate synthase (EC 4.2.3.5). Genes: aroC (FHX47_000730, A0A7W5TR85)
  5-O-(1-carboxyvinyl)-3-phosphoshikimate = chorismate + phosphate [RHEA:21020]
